Pathway: Carbon fixation in photosynthetic organisms - Pseudoalteromonas issachenkonii
KEGG pathway pia00710
Organism: Pseudoalteromonas issachenkonii (Prokaryotes > Bacteria > other Gammaproteobacteria > Pseudoalteromonas)
The steps and any description are KEGG's general ones. This genome's genes are matched to them by orthology.
Only part of this genome's gene assignments is listed here.
Class: Metabolism > Energy metabolism

Reductive pentose phosphate cycle (Calvin cycle) (module M00165, partly present)
1) CO2 + D-Ribulose 1,5-bisphosphate => 3-Phospho-D-glycerate. Reaction R00024.
2) 3-Phospho-D-glycerate => 3-Phospho-D-glyceroyl phosphate. ATP + 3-Phospho-D-glycerate <=> ADP + 3-Phospho-D-glyceroyl phosphate (R01512, EC 2.7.2.3). Catalysed by phosphoglycerate kinase: PI2015_2411.
3) 3-Phospho-D-glyceroyl phosphate => D-Glyceraldehyde 3-phosphate. D-Glyceraldehyde 3-phosphate + Orthophosphate + NAD+ <=> 3-Phospho-D-glyceroyl phosphate + NADH + H+ (R01061, EC 1.2.1.12). Catalysed by glyceraldehyde 3-phosphate dehydrogenase (phosphorylating): PI2015_1115, PI2015_1353.
4) D-Glyceraldehyde 3-phosphate <=> Glycerone phosphate (R01015, EC 5.3.1.1). Catalysed by triosephosphate isomerase (TIM): PI2015_2114.
5) D-Glyceraldehyde 3-phosphate + Glycerone phosphate => D-Fructose 1,6-bisphosphate. D-Fructose 1,6-bisphosphate <=> Glycerone phosphate + D-Glyceraldehyde 3-phosphate (R01068, EC 4.1.2.13). Catalysed by fructose-bisphosphate aldolase, class II: PI2015_1882, PI2015_2410.
6) D-Fructose 1,6-bisphosphate => D-Fructose 6-phosphate. D-Fructose 1,6-bisphosphate + H2O <=> D-Fructose 6-phosphate + Orthophosphate (R00762, EC 3.1.3.11). Catalysed by fructose-1,6-bisphosphatase I: PI2015_0370, PI2015_1881.
7) D-Fructose 6-phosphate + D-Glyceraldehyde 3-phosphate <=> D-Erythrose 4-phosphate + D-Xylulose 5-phosphate (R01067, EC 2.2.1.1). Catalysed by transketolase: PI2015_2326.
8) D-Erythrose 4-phosphate + Glycerone phosphate => Sedoheptulose 1,7-bisphosphate. Sedoheptulose 1,7-bisphosphate <=> Glycerone phosphate + D-Erythrose 4-phosphate (R01829, EC 4.1.2.13). Catalysed by fructose-bisphosphate aldolase, class II: PI2015_1882, PI2015_2410.
9) From the product of step 7: D-Erythrose 4-phosphate + D-Fructose 6-phosphate => Sedoheptulose 7-phosphate + D-Glyceraldehyde 3-phosphate. Reaction R08575.
10) From the product of step 8: Sedoheptulose 1,7-bisphosphate => Sedoheptulose 7-phosphate. Reaction R01845.
11) Sedoheptulose 7-phosphate + D-Glyceraldehyde 3-phosphate <=> D-Ribose 5-phosphate + D-Xylulose 5-phosphate (R01641, EC 2.2.1.1). Catalysed by transketolase: PI2015_2326.
12) D-Ribose 5-phosphate => D-Ribulose 5-phosphate. Reaction R01056.
13) From the product of step 11: D-Xylulose 5-phosphate => D-Ribulose 5-phosphate. D-Ribulose 5-phosphate <=> D-Xylulose 5-phosphate (R01529, EC 5.1.3.1). Catalysed by ribulose-phosphate 3-epimerase: PI2015_0309.
14) D-Ribulose 5-phosphate => D-Ribulose 1,5-bisphosphate. Reaction R01523.
